Organism: Micromonas commoda
Source: MapMan bin assignment (PLAZA 5.0)

Kinase component ATG1 (1):
MCO09G567

Multifunctional scaffold component ATG11 (1):
MCO10G226

Accessory component ATG101 (1):
MCO07G250

MapMan bin: Protein homeostasis > autophagy > initiation complex
Identifier: 19.3.1
Parent bin: Protein homeostasis > autophagy
Child terms with annotated genes: Protein homeostasis > autophagy > initiation complex > kinase component ATG1 (1); Protein homeostasis > autophagy > initiation complex > multifunctional scaffold component ATG11 (1); Protein homeostasis > autophagy > initiation complex > accessory component ATG101 (1)
